Organism: Lupinus albus
Source: MapMan bin assignment (PLAZA 5.0)

5-aminolevulinic acid formation (9):
Lalb_Chr04g0252671, Lalb_Chr04g0253731, Lalb_Chr04g0264721, Lalb_Chr07g0194811, Lalb_Chr08g0246741, Lalb_Chr09g0327011, Lalb_Chr12g0210191, Lalb_Chr17g0343461, Lalb_Chr23g0269851

Uroporphyrinogen III formation (4):
Lalb_Chr08g0241321, Lalb_Chr08g0245641, Lalb_Chr09g0320431, Lalb_Chr11g0066041

Siroheme (1):
Lalb_Chr25g0283441

Protoporphyrin IX formation (6):
Lalb_Chr02g0147181, Lalb_Chr04g0247041, Lalb_Chr08g0236931, Lalb_Chr10g0105431, Lalb_Chr21g0309871, Lalb_Chr25g0285891

Heme and modification (10):
Lalb_Chr04g0247351, Lalb_Chr04g0247551, Lalb_Chr07g0184031, Lalb_Chr08g0234801, Lalb_Chr08g0245091, Lalb_Chr11g0072131, Lalb_Chr12g0202801, Lalb_Chr22g0355221, Lalb_Chr23g0267741, Lalb_Chr23g0275381

MapMan bin: Coenzyme metabolism > tetrapyrrol biosynthesis
Identifier: 7.12
Parent bin: Coenzyme metabolism
Child terms with annotated genes: Coenzyme metabolism > tetrapyrrol biosynthesis > 5-aminolevulinic acid formation (9); Coenzyme metabolism > tetrapyrrol biosynthesis > uroporphyrinogen III formation (4); Coenzyme metabolism > tetrapyrrol biosynthesis > siroheme biosynthesis (1); Coenzyme metabolism > tetrapyrrol biosynthesis > protoporphyrin IX formation (6); Coenzyme metabolism > tetrapyrrol biosynthesis > heme biosynthesis and modification (10)
